Pyruvate fermentation to lactate in Candidatus Mycoplasma haematobovis

Class: Fermentation. Proteins placed by automatic annotation (unreviewed entries).

Sub-pathway: (S)-lactate from pyruvate
Step 1 of 1: L-lactate dehydrogenase (EC 1.1.1.27). Genes: ldh (A6V39_02055, A0A1A9QET2)
  (S)-lactate + NAD(+) = pyruvate + NADH + H(+) [RHEA:23444]
